KBase model GCF_000016325.1: Pyrimidine metabolism
Organism: Enterobacter sp. 638
61 reactions and 43 genes.
The model file names no subsystems; reactions are grouped by the subsystem or pathway that their identifiers have in BiGG, VMH, KEGG or MetaCyc, so a group may be only a fragment of its pathway.

reaction | equation | compartment | EC | gene rule | PMID
rxn00364_c0: ATP:CMP phosphotransferase | ATP + CMP + H+ <-> ADP + CDP | cytosol | 2.7.4.14, 2.7.4.25 | ENT638_RS07470 | -
rxn06076_c0: 2'-Deoxycytidine diphosphate:oxidized-thioredoxin 2'-oxidoreductase | CDP + trdrd -> H2O + dCDP + trdox | cytosol | 1.17.4.1 | ENT638_RS14450 or (ENT638_RS16290 and ENT638_RS16285 and ENT638_RS16295) or ENT638_RS14445 | -
rxn01673_c0: ATP:dCDP phosphotransferase | ATP + dCDP <-> ADP + dCTP | cytosol | 2.7.4.6 | ENT638_RS15555 | -
rxn01705_c0: dCTP:cytidine 5'-phosphotransferase | dCTP + Cytidine <-> CMP + H+ + dCDP | cytosol | 2.7.1.48 | ENT638_RS13850 | -
rxn01219_c0: ATP:dCMP phosphotransferase | ATP + H+ + dCMP <-> ADP + dCDP | cytosol | 2.7.4.14, 2.7.4.25 | ENT638_RS07470 | -
rxn01674_c0: dCTP:uridine 5'-phosphotransferase | Uridine + dCTP <-> H+ + UMP + dCDP | cytosol | 2.7.1.48 | ENT638_RS13850 | -
rxn01129_c0: dATP:uridine 5'-phosphotransferase | dATP + Uridine <-> H+ + UMP + dADP | cytosol | 2.7.1.48 | ENT638_RS13850 | -
rxn00212_c0: UDP-glucose glucophosphohydrolase | H2O + UDP-glucose <-> 2 H+ + Glucose-1-phosphate + UMP | cytosol | 3.6.1.45, 3.6.1.8, 3.6.1.9 | ENT638_RS04970 | -
rxn01516_c0: dTTP:uridine 5'-phosphotransferase | Uridine + TTP <-> H+ + UMP + dTDP | cytosol | 2.7.1.48 | ENT638_RS13850 | -
rxn00708_c0: Uridine 5'-monophosphate phosphohydrolase | H2O + UMP -> Phosphate + Uridine | cytosol | 3.1.3.5 | ENT638_RS04970 | -
rxn00712_c0: UTP:uridine 5'-phosphotransferase | UTP + Uridine <-> UDP + H+ + UMP | cytosol | 2.7.1.48 | ENT638_RS13850 | -
rxn01370_c0: dGTP:uridine 5'-phosphotransferase | dGTP + Uridine <-> H+ + UMP + dGDP | cytosol | 2.7.1.48 | ENT638_RS13850 | -
rxn00713_c0: GTP:uridine 5'-phosphotransferase | GTP + Uridine <-> GDP + H+ + UMP | cytosol | 2.7.1.48 | ENT638_RS13850 | -
rxn00709_c0: ATP:uridine 5'-phosphotransferase | ATP + Uridine <-> ADP + H+ + UMP | cytosol | 2.7.1.48 | ENT638_RS13850 | -
rxn01679_c0: dUTP:uridine 5'-phosphotransferase | Uridine + dUTP <-> H+ + UMP + dUDP | cytosol | 2.7.1.48 | ENT638_RS13850 | -
rxn00715_c0: ITP:uridine 5'-phosphotransferase | ITP + Uridine <-> H+ + IDP + UMP | cytosol | 2.7.1.48 | ENT638_RS13850 | -
rxn00707_c0: ITP:cytidine 5'-phosphotransferase | ITP + Cytidine <-> CMP + H+ + IDP | cytosol | 2.7.1.48 | ENT638_RS07470 | -
rxn01706_c0: dUTP:cytidine 5'-phosphotransferase | dUTP + Cytidine <-> CMP + H+ + dUDP | cytosol | 2.7.1.48 | ENT638_RS13850 | -
rxn01678_c0: ATP:dUDP phosphotransferase | ATP + dUDP <-> ADP + dUTP | cytosol | 2.7.4.6 | ENT638_RS15555 | -
rxn01519_c0: dUTP nucleotidohydrolase | H2O + dUTP -> PPi + 2 H+ + dUMP | cytosol | 3.6.1.19, 3.6.1.23 | ENT638_RS00535 | -
rxn01518_c0: ATP:deoxyuridine 5'-phosphotransferase | ATP + Deoxyuridine <-> ADP + H+ + dUMP | cytosol | 2.7.1.21 | ENT638_RS11890 | -
rxn01521_c0: 2'-Deoxyuridine 5'-monophosphate phosphohydrolase | H2O + dUMP -> Phosphate + Deoxyuridine | cytosol | 3.1.3.5 | ENT638_RS04970 or ENT638_RS16615 | -
rxn01799_c0: deoxyuridine:orthophosphate 2-deoxy-D-ribosyltransferase | Phosphate + Deoxyuridine <-> Uracil + deoxyribose-1-phosphate | cytosol | 2.4.2.1, 2.4.2.23, 2.4.2.3 | ENT638_RS08640 and ENT638_RS02850 | -
rxn00776_c0: uracil hydro-lyase (adding D-ribose 5-phosphate;pseudouridine-5'-phosphate-forming) | Uracil + ribose-5-phosphate -> H2O + Pseudouridine 5'-phosphate | cytosol | 3.2.-.-, 4.2.1.70 | (ENT638_RS18560 and ENT638_RS14770) or (ENT638_RS03155 and ENT638_RS08560 and ENT638_RS14335 and ENT638_RS05740 and ENT638_RS11340 and ENT638_RS08325 and ENT638_RS15880) | -
rxn00711_c0: UMP:diphosphate phospho-alpha-D-ribosyltransferase | Uracil + PRPP -> PPi + H+ + UMP | cytosol | 2.4.2.9 | ENT638_RS15430 | -
rxn01366_c0: Uridine:phosphate alpha-D-ribosyltransferase | Phosphate + Uridine <-> Uracil + Ribose 1-phosphate | cytosol | 2.4.2.2, 2.4.2.3 | ENT638_RS20415 | -
rxn01146_c0: thymidine:phosphate deoxy-alpha-D-ribosyltransferase | Phosphate + Thymidine <-> Thymine + deoxyribose-1-phosphate | cytosol | 2.4.2.2, 2.4.2.4 | ENT638_RS02840 | -
rxn01520_c0: 5,10-Methylenetetrahydrofolate:dUMP C-methyltransferase | 5-10-Methylenetetrahydrofolate + dUMP -> dTMP + Dihydrofolate | cytosol | 2.1.1.45 | ENT638_RS16905 | -
rxn01145_c0: Thymidylate 5'-phosphohydrolase | H2O + dTMP -> Phosphate + Thymidine | cytosol | 3.1.3.35, 3.1.3.5 | ENT638_RS04970 | -
rxn01143_c0: ATP:thymidine 5'-phosphotransferase | ATP + Thymidine <-> ADP + H+ + dTMP | cytosol | 2.7.1.21 | ENT638_RS11890 | -
rxn01513_c0: ATP:dTMP phosphotransferase | ATP + H+ + dTMP <-> ADP + dTDP | cytosol | 2.7.4.12, 2.7.4.13, 2.7.4.9 | ENT638_RS08385 | -
rxn01515_c0: dTTP:cytidine 5'-phosphotransferase | TTP + Cytidine <-> CMP + H+ + dTDP | cytosol | 2.7.1.48 | ENT638_RS13850 | -
rxn01512_c0: ATP:dTDP phosphotransferase | ATP + dTDP <-> ADP + TTP | cytosol | 2.7.4.6 | ENT638_RS15555 | -
rxn01510_c0: dGTP:cytidine 5'-phosphotransferase | dGTP + Cytidine <-> CMP + H+ + dGDP | cytosol | 2.7.1.48 | ENT638_RS13850 | -
rxn01128_c0: dATP:cytidine 5'-phosphotransferase | dATP + Cytidine <-> CMP + H+ + dADP | cytosol | 2.7.1.48 | ENT638_RS13850 | -
rxn01672_c0: dCTP aminohydrolase | H2O + H+ + dCTP -> NH3 + dUTP | cytosol | 3.5.4.13 | ENT638_RS13845 | -
rxn05289_c0: NADPH:oxidized-thioredoxin oxidoreductase | NADPH + H+ + trdox <-> NADP + trdrd | cytosol | 1.6.4.5, 1.8.1.9 | ENT638_RS07385 | -
rxn05235_c0: 2'-Deoxyuridine 5'-triphosphate:oxydized-thioredoxin 2'-oxidoreductase | CTP + trdrd -> H2O + dCTP + trdox | cytosol | 1.17.4.2 | ENT638_RS02300 | -
rxn05236_c0: 2'-Deoxyuridine 5'-triphosphate:oxydized-thioredoxin 2'-oxidoreductase | UTP + trdrd -> H2O + dUTP + trdox | cytosol | 1.17.4.2 | ENT638_RS02300 | -
rxn06075_c0: 2'-Deoxyuridine 5'-diphosphate:oxidized-thioredoxin 2'-oxidoreductase | UDP + trdrd -> H2O + dUDP + trdox | cytosol | 1.17.4.1 | ENT638_RS14450 or (ENT638_RS16290 and ENT638_RS16285 and ENT638_RS16295) or ENT638_RS14445 | -
rxn00409_c0: ATP:CDP phosphotransferase | ATP + CDP <-> ADP + CTP | cytosol | 2.7.4.6 | ENT638_RS15555 | -
rxn00410_c0: UTP:ammonia ligase(ADP-forming) | ATP + NH3 + UTP <-> ADP + Phosphate + CTP + 2 H+ | cytosol | 6.3.4.2 | ENT638_RS16710 and ENT638_RS08645 | -
rxn00407_c0: CTP aminohydrolase | H2O + CTP + H+ -> NH3 + UTP | cytosol | 3.5.4.13 | ENT638_RS13845 | -
rxn00412_c0: UTP:L-glutamine amido-ligase (ADP-forming) | H2O + ATP + L-Glutamine + UTP -> ADP + Phosphate + L-Glutamate + CTP + 2 H+ | cytosol | 6.3.4.2 | ENT638_RS16710 and ENT638_RS08645 | -
rxn00368_c0: UTP:cytidine 5'-phosphotransferase | UTP + Cytidine <-> UDP + CMP + H+ | cytosol | 2.7.1.48 | ENT638_RS13850 | -
rxn00117_c0: ATP:UDP phosphotransferase | ATP + UDP <-> ADP + UTP | cytosol | 2.7.4.6 | ENT638_RS15555 | -
rxn01218_c0: 2'-Deoxycytidine 5'-monophosphate phosphohydrolase | H2O + dCMP -> Phosphate + Deoxycytidine | cytosol | 3.1.3.-, 3.1.3.5 | ENT638_RS04970 | -
rxn01800_c0: Deoxycytidine aminohydrolase | H2O + H+ + Deoxycytidine -> NH3 + Deoxyuridine | cytosol | 3.5.4.14, 3.5.4.5 | ENT638_RS14175 | -
rxn00717_c0: Cytosine aminohydrolase | H2O + H+ + Cytosine -> NH3 + Uracil | cytosol | 3.5.4.1 | ENT638_RS19535 | -
rxn01362_c0: Orotidine-5'-phosphate:diphosphate phospho-alpha-D-ribosyl-transferase | PRPP + Orotate -> PPi + H+ + Orotidylic acid | cytosol | 2.4.2.10 | ENT638_RS00525 | -
rxn00710_c0: orotidine-5'-phosphate carboxy-lyase (UMP-forming) | H+ + Orotidylic acid -> CO2 + UMP | cytosol | 4.1.1.23 | ENT638_RS11280 | -
rxn01465_c0: (S)-Dihydroorotate amidohydrolase | H2O + S-Dihydroorotate <-> H+ + N-Carbamoyl-L-aspartate | cytosol | 3.5.2.3 | ENT638_RS08200 | -
rxn02762_c0: 2',3'-Cyclic CMP 3'-nucleotidohydrolase | H2O + 2',3'-Cyclic CMP -> H+ + 3'-CMP | cytosol | 3.1.4.16 | ENT638_RS02075 | -
rxn00363_c0: Cytidine-5'-monophosphate phosphohydrolase | H2O + CMP -> Phosphate + Cytidine | cytosol | 3.1.3.5, 3.1.3.91 | ENT638_RS04970 | -
rxn00369_c0: GTP:cytidine 5'-phosphotransferase | GTP + Cytidine <-> GDP + CMP + H+ | cytosol | 2.7.1.-, 2.7.1.48 | ENT638_RS13850 | -
rxn00365_c0: ATP:cytidine 5'-phosphotransferase | ATP + Cytidine <-> ADP + CMP + H+ | cytosol | 2.7.1.-, 2.7.1.213, 2.7.1.48 | ENT638_RS13850 | -
rxn01368_c0: Cytidine aminohydrolase | H2O + H+ + Cytidine -> NH3 + Uridine | cytosol | 3.5.4.5 | ENT638_RS14175 | -
rxn02522_c0: 2',3'-Cyclic UMP 3'-nucleotidohydrolase | H2O + 2',3'-Cyclic UMP -> H+ + 3'-UMP | cytosol | 3.1.4.16 | ENT638_RS02075 | -
rxn01025_c0: 5-Methylcytosine aminohydrolase | H2O + H+ + 5-Methylcytosine -> NH3 + Thymine | cytosol | 3.5.4.1 | ENT638_RS19535 | -
rxn00414_c0: hydrogen-carbonate:L-glutamine amido-ligase (ADP-forming, carbamate-phosphorylating) | H2O + 2 ATP + L-Glutamine + H2CO3 -> 2 ADP + Phosphate + L-Glutamate + 2 H+ + Carbamoylphosphate | cytosol | 6.3.5.5 | ENT638_RS03090 and ENT638_RS03085 | -
rxn01018_c0: Carbamoyl-phosphate:L-aspartate carbamoyltransferase | L-Aspartate + Carbamoylphosphate -> Phosphate + H+ + N-Carbamoyl-L-aspartate | cytosol | 2.1.3.2 | ENT638_RS02350 or ENT638_RS02345 | -